A KEGG organism pathway
Organism: Seohaeicola sp. tig00000074 (Prokaryotes > Bacteria > Alphaproteobacteria > Seohaeicola)
Derived from the reference map by orthology, which does not show that the pathway is active here.
Only part of this genome's gene assignments is listed here.

Reaction sequence 1
1) Pyruvate + Thiamin diphosphate => 2-(alpha-Hydroxyethyl)thiamine diphosphate. Pyruvate + Thiamin diphosphate <=> 2-(alpha-Hydroxyethyl)thiamine diphosphate + CO2 (R00014, EC 1.2.4.1). Catalysed by pyruvate dehydrogenase E1 component subunit alpha: pdhA (ACMUJL_02750); pyruvate dehydrogenase E1 component subunit beta: ACMUJL_02755.
2) 2-(alpha-Hydroxyethyl)thiamine diphosphate + Enzyme N6-(lipoyl)lysine <=> [Dihydrolipoyllysine-residue acetyltransferase] S-acetyldihydrolipoyllysine + Thiamin diphosphate (R03270, EC 1.2.4.1). Catalysed by pyruvate dehydrogenase E1 component subunit alpha: pdhA; pyruvate dehydrogenase E1 component subunit beta: ACMUJL_02755.
3) [Dihydrolipoyllysine-residue acetyltransferase] S-acetyldihydrolipoyllysine <=> Acetyl-CoA + Enzyme N6-(dihydrolipoyl)lysine. Acetyl-CoA + Enzyme N6-(dihydrolipoyl)lysine <=> CoA + [Dihydrolipoyllysine-residue acetyltransferase] S-acetyldihydrolipoyllysine (R02569, EC 2.3.1.12). Catalysed by pyruvate dehydrogenase E2 component (dihydrolipoyllysine-residue acetyltransferase): ACMUJL_02760.
* Alternative to steps 1-3: Pyruvate => Acetyl-CoA. Pyruvate + CoA + NAD+ <=> Acetyl-CoA + CO2 + NADH + H+ (R00209, EC 1.2.1.104). Catalysed by pyruvate dehydrogenase E1 component subunit alpha: pdhA; pyruvate dehydrogenase E1 component subunit beta: ACMUJL_02755; dihydrolipoyl dehydrogenase: lpdA (ACMUJL_02635), lpdA (ACMUJL_14900); pyruvate dehydrogenase E2 component (dihydrolipoyllysine-residue acetyltransferase): ACMUJL_02760.
4) Enzyme N6-(dihydrolipoyl)lysine <=> Enzyme N6-(lipoyl)lysine. Enzyme N6-(dihydrolipoyl)lysine + NAD+ <=> Enzyme N6-(lipoyl)lysine + NADH + H+ (R07618, EC 1.8.1.4). Catalysed by dihydrolipoyl dehydrogenase: lpdA.

Reaction sequence 2
1) (S)-Malate <=> Pyruvate + CO2. (S)-Malate + NADP+ <=> Pyruvate + CO2 + NADPH + H+ (R00216, EC 1.1.1.40). Catalysed by malate dehydrogenase (oxaloacetate-decarboxylating)(NADP+): ACMUJL_12240.
2) Pyruvate <=> Phosphoenolpyruvate. ATP + Pyruvate + Orthophosphate <=> AMP + Phosphoenolpyruvate + Diphosphate (R00206, EC 2.7.9.1). Catalysed by pyruvate, orthophosphate dikinase: ppdK (ACMUJL_03740).

Further reactions
* Oxaloacetate <=> (S)-Malate. (S)-Malate + NAD+ <=> Oxaloacetate + NADH + H+ (R00342, EC 1.1.1.37). Catalysed by malate dehydrogenase: mdh (ACMUJL_14935).
* Phosphoenolpyruvate => Pyruvate. ATP + Pyruvate <=> ADP + Phosphoenolpyruvate (R00200, EC 2.7.1.40). Catalysed by pyruvate kinase: pyk (ACMUJL_09410).
* Acetyl-CoA => Acetoacetyl-CoA. 2 Acetyl-CoA <=> CoA + Acetoacetyl-CoA (R00238, EC 2.3.1.9). Catalysed by acetyl-CoA C-acetyltransferase: ACMUJL_12955.
* Acetyl-CoA => Malonyl-CoA. ATP + Acetyl-CoA + HCO3- <=> ADP + Orthophosphate + Malonyl-CoA (R00742, EC 6.4.1.2). Catalysed by acetyl-CoA carboxylase carboxyl transferase subunit beta: accD (ACMUJL_09530).
* Phosphoenolpyruvate => Pyruvate. Nucleoside triphosphate + Pyruvate <=> NDP + Phosphoenolpyruvate (R02320, EC 2.7.1.40). Catalysed by pyruvate kinase: pyk.
* (S)-Malate <=> Fumarate. (S)-Malate <=> Fumarate + H2O (R01082, EC 4.2.1.2). Catalysed by fumarate hydratase, class II: fumC (ACMUJL_20370).
* (R)-S-Lactoylglutathione => (R)-Lactate. (R)-S-Lactoylglutathione + H2O <=> Glutathione + (R)-Lactate (R01736, EC 3.1.2.6). Catalysed by hydroxyacylglutathione hydrolase: gloB (ACMUJL_15165).
* (R)-S-Lactoylglutathione <=> Methylglyoxal. (R)-S-Lactoylglutathione <=> Glutathione + Methylglyoxal (R02530, EC 4.4.1.5). Catalysed by lactoylglutathione lyase: ACMUJL_04165.

Name of this pathway: Pyruvate metabolism - Seohaeicola sp. tig00000074
KEGG pathway seoh00620
Class: Metabolism > Carbohydrate metabolism

Modules complete in this genome
* Pyruvate oxidation, pyruvate => acetyl-CoA (M00307)
* CAM (Crassulacean acid metabolism), light (M00169)
